Methionine biosynthesis in Halarchaeum sp. CBA1220

Genome GCF_003721175.2 (Euryarchaeota); 5 of 10 orthologous groups present.

- ThrA, Homoserine dehydrogenase (COG0460; EC 1.1.1.3): EFA46_RS05040 (WP_123074341.1, 316 aa), EFA46_RS13490 (WP_176969899.1, 320 aa)
- MET2, Homoserine O-acetyltransferase (COG2021; EC 2.3.1.31): EFA46_RS04215 (WP_123074487.1, 395 aa)
- MET17, O-acetylhomoserine sulfhydrylase (COG2873; EC 2.5.1.49): EFA46_RS04210 (WP_123074488.1, 430 aa), EFA46_RS13540 (WP_123079190.1, 434 aa)
- MetE, Methionine synthase II (cobalamin-independent) (COG0620; EC 2.1.1.14): EFA46_RS05565 (WP_123074246.1, 382 aa), EFA46_RS10145 (WP_123076133.1, 352 aa), EFA46_RS10150 (WP_123076131.1, 332 aa)
- MetK2, Archaeal S-adenosylmethionine synthetase (COG1812; EC 2.5.1.6): EFA46_RS00045 (WP_123075958.1, 406 aa)
Not found in this genome: MetA (COG1897), MetC (COG0626), MetH1 (COG0646), MetH2 (COG1410), MetK (COG0192)
